# Efferocytosis - Trametes versicolor
KEGG pathway tvs04148
Organism: Trametes versicolor (Eukaryotes > Fungi > Basidiomycetes > Agaricomycetes)
Projected from a reference pathway through KEGG orthologs, so not all of it need apply to this organism.
Only part of this genome's gene assignments is listed here.
Class: Cellular Processes > Transport and catabolism

Interactions and regulation (reference wiring, genes placed by orthology):
* Key: -> activation, -| inhibition, => induced expression, =| repressed expression, --- binding, -+- dissociation, ..> indirect effect, -/- lost interaction, ... state change.
* TRAVEDRAFT_41455 [RAB5B]/TRAVEDRAFT_139953 [RAB5C] --- TRAVEDRAFT_131331 [VPS3] group (TRAVEDRAFT_131331 [VPS3], TRAVEDRAFT_153082 [VPS3], TRAVEDRAFT_113186 [VPS8], TRAVEDRAFT_24905 [VPS11], TRAVEDRAFT_24919 [VPS11], TRAVEDRAFT_153353 [VPS16], TRAVEDRAFT_158728 [VPS18], TRAVEDRAFT_158094 [VPS33A])
* TRAVEDRAFT_64600 [PQLC2] ... L-Arginine
* TRAVEDRAFT_24905 [VPS11] group (TRAVEDRAFT_24905 [VPS11], TRAVEDRAFT_24919 [VPS11], TRAVEDRAFT_153353 [VPS16], TRAVEDRAFT_158728 [VPS18], TRAVEDRAFT_158094 [VPS33A], TRAVEDRAFT_169036 [VPS39], TRAVEDRAFT_61483 [VPS41]) --- TRAVEDRAFT_159540 [RAB7A]/TRAVEDRAFT_160237 [RAB7A]

Genes:
* TRAVEDRAFT_119923: arginase [K01476; EC 3.5.3.1]
* TRAVEDRAFT_139993: mitogen activated protein kinase [K04371; EC 2.7.11.24]
* TRAVEDRAFT_153781: mitogen activated protein kinase-like protein [K04371; EC 2.7.11.24]
* TRAVEDRAFT_172826: mitogen-activated protein kinase [K04371; EC 2.7.11.24]
* TRAVEDRAFT_175806: uncharacterized protein [K04718; EC 2.7.1.91]
* TRAVEDRAFT_41455: GTP-binding protein RAB5 [K07888, K07889]
* TRAVEDRAFT_139953: GTP-binding protein ypt5 [K07889]
* TRAVEDRAFT_159540: Rab family GTPase YPT7 [K07897; EC 3.6.5.2]
* TRAVEDRAFT_160237: ras-domain-containing protein [K07897; EC 3.6.5.2]
* TRAVEDRAFT_131331: uncharacterized protein [K20177]
* TRAVEDRAFT_153082: uncharacterized protein [K20177]
* TRAVEDRAFT_113186: CORVET complex membrane-binding subunit VPS8 [K20178]
* TRAVEDRAFT_24905: uncharacterized protein [K20179]
* TRAVEDRAFT_24919: uncharacterized protein [K20179]
* TRAVEDRAFT_153353: vacuolar protein sorting-associated protein 16 [K20180]
* TRAVEDRAFT_158728: tethering complex subunit PEP3 [K20181]
* TRAVEDRAFT_158094: Sec1-like protein [K20182]
* TRAVEDRAFT_169036: uncharacterized protein [K20183]
* TRAVEDRAFT_61483: vacuolar protein sorting-associated protein 41 [K20184]
* TRAVEDRAFT_64600: PQ-loop-domain-containing protein [K23678]
